A KEGG organism pathway
Organism: Duganella dendranthematis (Prokaryotes > Bacteria > Betaproteobacteria > Duganella)
The steps and any description are KEGG's general ones. This genome's genes are matched to them by orthology.

## Reaction sequence 1
Step 1: Nitrate <=> Nitrite. Nitrite + Acceptor + H2O <=> Nitrate + Reduced acceptor (R00798, EC 1.7.99.-). Catalysed by assimilatory nitrate reductase catalytic subunit: HH213_07995.
Step 2: Nitrite => Ammonia. Ammonia + 3 NAD+ + 2 H2O <=> Nitrite + 3 NADH + 3 H+ (R00787, EC 1.7.1.15, 1.7.1.4). Catalysed by nitrite reductase (NADH) large subunit: nirB (HH213_08010); nitrite reductase (NADH) small subunit: nirD (HH213_08005); nitrite reductase [NAD(P)H] large subunit: HH213_08000. Alternatively: Ammonia + 3 NADP+ + 2 H2O <=> Nitrite + 3 NADPH + 3 H+ (R00789, EC 1.7.1.4). Catalysed by nitrite reductase [NAD(P)H] large subunit: HH213_08000.

## Further reactions
  Ammonia => L-Glutamine. ATP + L-Glutamate + Ammonia <=> ADP + Orthophosphate + L-Glutamine (R00253, EC 6.3.1.2). Catalysed by glutamine synthetase: HH213_07960, HH213_07990.
  L-Glutamate <=> Ammonia. L-Glutamate + NAD+ + H2O <=> 2-Oxoglutarate + Ammonia + NADH + H+ (R00243, EC 1.4.1.2, 1.4.1.3). Catalysed by glutamate dehydrogenase (NAD(P)+): HH213_21620; glutamate dehydrogenase: HH213_09015.
  L-Glutamate <=> Ammonia. L-Glutamate + NADP+ + H2O <=> 2-Oxoglutarate + Ammonia + NADPH + H+ (R00248, EC 1.4.1.13, 1.4.1.3). Catalysed by glutamate dehydrogenase (NAD(P)+): HH213_21620; glutamate synthase (NADPH) large chain: HH213_10410; glutamate synthase (NADPH) small chain: HH213_10405.
  L-Glutamine => L-Glutamate. 2 L-Glutamate + NADP+ <=> L-Glutamine + 2-Oxoglutarate + NADPH + H+ (R00114, EC 1.4.1.13). Catalysed by glutamate synthase (NADPH) large chain: HH213_10410; glutamate synthase (NADPH) small chain: HH213_10405.
  CO2 => HCO3-. HCO3- + H+ <=> CO2 + H2O (R10092, EC 4.2.1.1). Catalysed by carbonic anhydrase: can (HH213_08090); carbonic anhydrase: HH213_06305; carbonic anhydrase: HH213_03620.
  HCO3- + Cyanate => Carbamate. Cyanate + H+ + HCO3- <=> CO2 + Carbamate (R03546, EC 4.2.1.104). Catalysed by cyanate lyase: cynS (HH213_10695).
  2-Nitropropane => Nitrite. Ethylnitronate + Oxygen + Reduced FMN <=> Acetaldehyde + Nitrite + FMN + H2O (R00025, EC 1.13.12.16). Catalysed by nitronate monooxygenase: HH213_11275, HH213_11540, HH213_19870.

## Other genes on the map
  HH213_08015: MFS transporter [K02575]
  ntrB (HH213_08050): nitrate ABC transporter permease [K15577]
  HH213_08045: ABC transporter ATP-binding protein [K15578; EC 7.3.2.4]

The pathway described above: Nitrogen metabolism - Duganella dendranthematis
KEGG pathway dug00910
Class: Metabolism > Energy metabolism

The biological process of the nitrogen cycle is a complex interplay among different microorganisms catalyzing different reactions, where nitrogen is found in various oxidation states ranging from +5 in nitrate to -3 in ammonia. The core nitrogen cycle involves four reduction pathways and two oxidation pathways. Nitrogen fixation is the process of reducing atmospheric molecular nitrogen to ammonia, a biologically useful reduced form incorporated into amino acids and other vital compounds. The ability of fixing atmospheric nitrogen by the nitrogenase enzyme complex is present in restricted prokaryotes (diazotrophs). The other reduction pathways are assimilatory nitrate reduction and dissimilatory nitrate reduction both for conversion to ammonia, and denitrification. Denitrification is a respiration in which nitrate or nitrite is reduced as a terminal electron acceptor under low oxygen or anoxic conditions, producing gaseous nitrogen compounds (N2, NO and N2O) to the atmosphere. The two oxidation pathways are nitrification and anaerobic ammonium oxidation (anammox). Nitrification is the oxidation of ammonia (NH3) with oxygen into nitrite followed by the oxidation of nitrite into nitrate. The first step is performed by ammonia-oxidizing microorganisms (e.g., Nitrosomonas and Nitrosococcus) and the second step by nitrite-oxidizing microorganisms (e.g., Nitrobacter). Anammox is a biochemical process of oxidizing ammonium (NH4+) into dinitrogen gas (N2) using nitrite as an electron acceptor. It occurs in the anammoxosome, a membrane bound compartment inside the cytoplasm, of anammox bacteria (e.g., Planctomycetes).
